MapMan bin: Coenzyme metabolism > chlorophyll metabolism > chlorophyll biosynthesis > protochlorophyllide oxidoreductase (POR) activities > light-dependent POR
Species: Tripterygium wilfordii
Database: MapMan bin assignment (PLAZA 5.0)
Identifier: 7.13.1.4.1
Parent bin: Coenzyme metabolism > chlorophyll metabolism > chlorophyll biosynthesis > protochlorophyllide oxidoreductase (POR) activities

Genes assigned to this bin (3):
- TWI38G0249
- TWI38G0286
- TWI36G0020
